4 hydroxyphenylacetate catabolism in Neorhizobium galegae bv orientalis str HAMBI 540
Subsystem of EMBL GEMs Neorhizobium galegae bv orientalis str HAMBI 540, a genome-scale metabolic model of Neorhizobium galegae bv orientalis str HAMBI 540. It holds 7 reactions and 6 genes.
The model file names no subsystems; reactions are grouped by the subsystem or pathway that their identifiers have in BiGG, VMH, KEGG or MetaCyc, so a group may be only a fragment of its pathway.

- Flavin adenine dinucleotide reduced + O2 + 4-Hydroxyphenylacetate → Flavin adenine dinucleotide oxidized + H2O + 3-4-Dihydroxyphenylacetate in the cytosol. 4 hydroxyphenylacetate 3 monooxygenase FADH2 (EC 1.14.14.9), encoded by WP_041363912.1.
- O2 + 3-4-Dihydroxyphenylacetate → H+ + 2-Hydroxy-5-carboxymethylmuconate-Semialdehyde in the cytosol. 3 4 dihydroxyphenylacetate 2 3 dioxygenase (EC 1.13.11.15), no gene assigned.
- H2O + Nicotinamide adenine dinucleotide + 2-Hydroxy-5-carboxymethylmuconate-Semialdehyde → 2 H+ + Nicotinamide adenine dinucleotide - reduced + 5-Carboxymethyl-2-hydroxymuconate in the cytosol. 4 carboxy 2 hydroxymuconate 6 semialdehyde dehydrogenase (EC 1.2.1.60), encoded by WP_051909393.1.
- H+ + Nicotinamide adenine dinucleotide - reduced + O2 + 4-Hydroxyphenylacetate → H2O + Nicotinamide adenine dinucleotide + 3-4-Dihydroxyphenylacetate in the cytosol. 4 hydroxyphenylacetate 3 monooxygenase nadh (EC 1.14.14.9), encoded by WP_038586728.1 or WP_041363912.1 or WP_080725057.1.
- H+ + 5-Carboxy-2-oxohept-3-enedioate → CO2 + 2-Hydroxyhepta-2-4-dienedioate in the cytosol. 5 carboxy 2 oxohept 3 enedioate decarboxylation, encoded by WP_038591620.1.
- H2O + 2-Hydroxyhepta-2-4-dienedioate → 4-Hydroxy-2-ketopimelate in the cytosol. 2hh24dd hydratase, no gene assigned.
- 4-Hydroxy-2-ketopimelate → Pyruvate + Succinic semialdehyde in the cytosol. 4h2kpi Lyase (EC 4.1.2.52), encoded by WP_038585150.1.